Target: BRD2
Organism: Homo sapiens
Evidence: text mining, prediction, high-throughput screens or automatic expansion of pathway diagrams; not curated as such by hand
Identifier: P25440
Protein name: Bromodomain-containing protein 2

Text-mined or predicted regulation:
- CDK2 (Cyclin-dependent kinase 2) acts on BRD2 [NetworKIN; PMID 17570479]
- GSK3B (Glycogen synthase kinase-3 beta) acts on BRD2 [NetworKIN; PMID 17570479]
- MAPK14 (Mitogen-activated protein kinase 14) acts on BRD2 [NetworKIN; PMID 17570479]
- GLI2 (Transcription activator GLI2) induces transcription of BRD2 [TFactS, DoRothEA confidence D; PMID 14691458]
- Transcription factors without a cited paper, each regulates transcription of BRD2: ATF2, BACH1, BCL11A, CEBPD, CREM, CUX1, E2F6, ELF1, ETV4, FOXK2, FOXP2, HBP1, HMGN3, IRF2, IRF9, MAZ, MNT, MXI1, MYNN, PAX5, REST, RXRA, SMAD5, SP4, TFDP1, TGIF2, THAP1, ZBED1, ZHX1, ZHX2, ZNF207, ZNF318, ZNF639 [ReMap, DoRothEA confidence D]; CTCF, ETS1, MITF, SPI1, VDR [PAZAR, DoRothEA confidence D]; EGR1 [JASPAR, PAZAR, ReMap, DoRothEA confidence B]; FOS [JASPAR, PAZAR, DoRothEA confidence C]; GFI1B, USF2 [HOCOMOCO, JASPAR, ReMap, DoRothEA confidence C]; GTF2B, JUN, JUND, NFKB1, NRF1, SMARCA4, TAF1, ZBTB7A [ENCODE-proximal]; HNF4A [HOCOMOCO, JASPAR, PAZAR, DoRothEA confidence C]; RFX5 [JASPAR, ReMap, DoRothEA confidence C]; ZNF263 [ARACNe-GTEx, ENCODE-proximal, PAZAR, DoRothEA confidence D]; ZNF740 [ARACNe-GTEx, ReMap, DoRothEA confidence C]
- Phosphorylation at Ser298 by CDK2 [KEA; PMID 17570479]; GSK3B [KEA; PMID 17570479]; MAPK14 [KEA; PMID 17570479]
- Phosphorylation at Ser301 by CDK2 [KEA; PMID 17570479]; GSK3B [KEA; PMID 17570479]; MAPK14 [KEA; PMID 17570479]